Organism: Aestuariirhabdus litorea. Proteins placed by automatic annotation (unreviewed entries).

Sub-pathway: L-glutamate and succinate from L-arginine
Step 4 of 5: succinylglutamate-semialdehyde dehydrogenase (EC 1.2.1.71). Genes: astD (D0544_07770, A0A3P3VU45)
  N-succinyl-L-glutamate 5-semialdehyde + NAD(+) + H2O = N-succinyl-L-glutamate + NADH + 2 H(+) [RHEA:10812]
Step 5 of 5: succinylglutamate desuccinylase (EC 3.5.1.96). Genes: astE (D0544_03040, A0A3P3VMX4)
  N-succinyl-L-glutamate + H2O = L-glutamate + succinate [RHEA:15169]

Pathway: L-arginine degradation via AST pathway (amino-acid degradation) in Aestuariirhabdus litorea.
